Organism: Dyella tabacisoli. Proteins placed by automatic annotation (unreviewed entries).

Member: anhydro-N-acetylmuramic acid kinase (EC 2.7.1.170). Genes: anmK (DVJ77_15110, A0A369UJT0)
  1,6-anhydro-N-acetyl-beta-muramate + ATP + H2O = N-acetyl-D-muramate 6-phosphate + ADP + H(+) [RHEA:24952]

Pathway: 1,6-anhydro-N-acetylmuramate degradation (amino-sugar metabolism) in Dyella tabacisoli.
